Organism: Quadrisphaera granulorum. Proteins placed by automatic annotation (unreviewed entries).

Sub-pathway: UDP-alpha-D-glucuronate from UDP-alpha-D-glucose
Step 1 of 1: UDP-glucose 6-dehydrogenase (EC 1.1.1.22). Genes: BXY45_12935 (A0A315ZVK2)
  UDP-alpha-D-glucose + 2 NAD(+) + H2O = UDP-alpha-D-glucuronate + 2 NADH + 3 H(+) [RHEA:23596]

Pathway: UDP-alpha-D-glucuronate biosynthesis (nucleotide-sugar biosynthesis) in Quadrisphaera granulorum.
